Pathway: beta-Alanine metabolism - Thermoanaerobacterium sp. RBIITD
KEGG pathway thed00410
Organism: Thermoanaerobacterium sp. RBIITD (Prokaryotes > Bacteria > Clostridia > Thermoanaerobacterium)
Derived from the reference map by orthology, which does not show that the pathway is active here.
Only part of this genome's gene assignments is listed here.
Class: Metabolism > Metabolism of other amino acids

Reactions:
L-Aspartate => beta-Alanine. L-Aspartate <=> beta-Alanine + CO2 (R00489, EC 4.1.1.11). Catalysed by aspartate 1-decarboxylase: SAMN05660242_0681.
